EMBL GEMs Caloramator mitchellensis VF08: Transport, extracellular
Organism: Caloramator mitchellensis VF08
29 reactions and 15 genes.
The model file names no subsystems; reactions are grouped by the subsystem or pathway that their identifiers have in BiGG, VMH, KEGG or MetaCyc, so a group may be only a fragment of its pathway.

1. Acetoacetate transport via proton symport
   Acetoacetate [extracellular space] + H+ [extracellular space] ⇌ Acetoacetate [cytosol] + H+ [cytosol]

2. Acetaldehyde reversible transport
   Acetaldehyde [extracellular space] ⇌ Acetaldehyde [cytosol]
   Genes: none (spontaneous)

3. L alanine reversible transport via proton symport
   L-Alanine [extracellular space] + H+ [extracellular space] ⇌ L-Alanine [cytosol] + H+ [cytosol]
   Genes: WP_057979183.1

4. Benzoate transport (diffusion)
   Benzoate [extracellular space] ⇌ Benzoate [cytosol]
   Genes: none (spontaneous)

5. Lysine/Cadaverine antiporter
   1,5-Diaminopentane [cytosol] + H+ [extracellular space] + L-Lysine [extracellular space] → H+ [cytosol] + L-Lysine [cytosol] + 1,5-Diaminopentane [extracellular space]

6. Choline transport via proton symport
   Choline [extracellular space] + H+ [extracellular space] ⇌ Choline [cytosol] + H+ [cytosol]

7. CO2 transporter via diffusion
   CO2 [extracellular space] ⇌ CO2 [cytosol]
   Genes: none (spontaneous)

8. Deoxyribose transport via ABC system
   ATP [cytosol] + H2O [cytosol] + Deoxyribose [extracellular space] → ADP [cytosol] + H+ [cytosol] + Phosphate [cytosol] + Deoxyribose [cytosol]

9. Glycolate transport via proton symport, reversible
   Glycolate [extracellular space] + H+ [extracellular space] ⇌ Glycolate [cytosol] + H+ [cytosol]

10. Glycerol transport via channel
   Glycerol [cytosol] ⇌ Glycerol [extracellular space]
   Genes: WP_057976606.1 or WP_057979230.1

11. Guanine reversible transport via proton symport
   Guanine [extracellular space] + H+ [extracellular space] → Guanine [cytosol] + H+ [cytosol]
   Genes: WP_057978748.1

12. H2O transport via diffusion
   H2O [extracellular space] ⇌ H2O [cytosol]
   Genes: none (spontaneous)

13. H2St
   Hydrogen sulfide [extracellular space] ⇌ Hydrogen sulfide [cytosol]
   Genes: none (spontaneous)

14. Hypoxanthine reversible transport via proton symport
   H+ [extracellular space] + Hypoxanthine [extracellular space] → H+ [cytosol] + Hypoxanthine [cytosol]
   Genes: WP_057978748.1

15. Potassium reversible transport  via proton symport
   H+ [extracellular space] + Potassium [extracellular space] → H+ [cytosol] + Potassium [cytosol]
   Genes: WP_057977126.1 or (WP_057977124.1 and WP_057977126.1)

16. Lactose transport via proton symport
   H+ [extracellular space] + Lactose [extracellular space] ⇌ H+ [cytosol] + Lactose [cytosol]

17. L lactate reversible transport via proton symport
   H+ [extracellular space] + L-Lactate [extracellular space] ⇌ H+ [cytosol] + L-Lactate [cytosol]

18. Sodium proton antiporter  HNA is 11
   Sodium [cytosol] + H+ [extracellular space] → H+ [cytosol] + Sodium [extracellular space]
   Genes: WP_057975967.1 or WP_057975969.1 or WP_057975973.1 or WP_057977480.1 or WP_057978860.1 or WP_057978862.1

19. Ammonia reversible transport
   Ammonium [extracellular space] ⇌ Ammonium [cytosol]
   Genes: none (spontaneous)

20. Nmntp
   H+ [extracellular space] + NMN [extracellular space] → H+ [cytosol] + NMN [cytosol]

21. NO transport (diffusion)
   Nitric oxide [extracellular space] ⇌ Nitric oxide [cytosol]

22. O2 transport  diffusion
   O2 [extracellular space] ⇌ O2 [cytosol]
   Genes: none (spontaneous)

23. Putrescine/ornithine antiporter
   Ornithine [cytosol] + Putrescine [extracellular space] ⇌ Putrescine [cytosol] + Ornithine [extracellular space]
   Genes: WP_057977141.1

24. L-serine via sodium symport
   Sodium [extracellular space] + L-Serine [extracellular space] → Sodium [cytosol] + L-Serine [cytosol]
   Genes: WP_057979225.1

25. SO4t4 2
   2 Sodium [extracellular space] + Sulfate [extracellular space] → 2 Sodium [cytosol] + Sulfate [cytosol]
   Genes: WP_057977061.1

26. Spermidine transport out via proton antiport
   Spermidine [cytosol] + H+ [extracellular space] → H+ [cytosol] + Spermidine [extracellular space]

27. Succinate transport out via proton antiport
   Succinate [cytosol] + H+ [extracellular space] → H+ [cytosol] + Succinate [extracellular space]

28. Thiamine transport in via proton symport
   H+ [extracellular space] + Thiamin [extracellular space] → H+ [cytosol] + Thiamin [cytosol]

29. L-threonine  via sodium symport
   Sodium [extracellular space] + L-Threonine [extracellular space] → Sodium [cytosol] + L-Threonine [cytosol]
   Genes: WP_057979225.1